# Oxidative phosphorylation - Polaromonas sp. JS666
KEGG pathway pol00190
Organism: Polaromonas sp. JS666 (Prokaryotes > Bacteria > Betaproteobacteria > Polaromonas)
Genes are placed on KEGG's reference pathway by orthology. The organism may not use every step.
Class: Metabolism > Energy metabolism

Reactions:
Succinate + Quinone => Fumarate + Hydroquinone. Quinone + Succinate <=> Hydroquinone + Fumarate (R02164, EC 1.3.5.1). Catalysed by succinate dehydrogenase flavoprotein subunit: Bpro_3602; succinate dehydrogenase iron-sulfur subunit: Bpro_3603; succinate dehydrogenase cytochrome b subunit: Bpro_3600; succinate dehydrogenase membrane anchor subunit: Bpro_3601.
Ubiquinone + NADH + H+ => Ubiquinol + NAD+. Ubiquinone + NADH + H+ + 4 H+ <=> Ubiquinol + NAD+ + 4 H+ (R11945, EC 7.1.1.2). Catalysed by NADH-quinone oxidoreductase subunit A: Bpro_3256; NADH-quinone oxidoreductase subunit B: Bpro_3255; NADH-quinone oxidoreductase subunit C: Bpro_3254; NADH-quinone oxidoreductase subunit D: Bpro_3253; NADH-quinone oxidoreductase subunit E: Bpro_3252; NADH-quinone oxidoreductase subunit F: Bpro_3251; NADH-quinone oxidoreductase subunit G: Bpro_3250; NADH-quinone oxidoreductase subunit H: Bpro_3249; NADH-quinone oxidoreductase subunit I: Bpro_3248; NADH-quinone oxidoreductase subunit J: Bpro_3247; NADH-quinone oxidoreductase subunit K: Bpro_3246; NADH-quinone oxidoreductase subunit L: Bpro_3245; NADH-quinone oxidoreductase subunit M: Bpro_3244; NADH-quinone oxidoreductase subunit N: Bpro_3243.

Other genes on the map:
Bpro_3455: NADH dehydrogenase [K03885; EC 1.6.5.9]
Bpro_0821: Ubiquinol-cytochrome c reductase, iron-sulfur subunit [K00411; EC 7.1.1.8]
Bpro_3500: Ubiquinol-cytochrome c reductase, iron-sulfur subunit [K00411; EC 7.1.1.8]
Bpro_0822: cytochrome b/b6-like protein [K00412]
Bpro_0823: cytochrome c1 [K00413]
Bpro_1254: protoheme IX farnesyltransferase [K02257; EC 2.5.1.141]
Bpro_0730: conserved hypothetical transmembrane protein [K02277; EC 7.1.1.9]
Bpro_1249: cytochrome c oxidase, subunit III [K02276; EC 7.1.1.9]
Bpro_0728: cytochrome c oxidase subunit III [K02276; EC 7.1.1.9]
Bpro_0729: cytochrome c oxidase, subunit III [K02276; EC 7.1.1.9]
Bpro_1246: Cytochrome-c oxidase [K02274; EC 7.1.1.9]
Bpro_0727: Cytochrome-c oxidase [K02274; EC 7.1.1.9]
Bpro_1245: cytochrome c oxidase, subunit II [K02275; EC 7.1.1.9]
Bpro_0726: cytochrome c oxidase, subunit II [K02275; EC 7.1.1.9]
Bpro_1247: cytochrome c oxidase assembly protein CtaG/Cox11 [K02258]
Bpro_1253: cytochrome oxidase assembly [K02259; EC 1.17.99.9]
Bpro_4305: cytochrome c oxidase, cbb3-type, subunit I [K00404; EC 7.1.1.9]
Bpro_1267: cytochrome c oxidase, subunit I [K00404; EC 7.1.1.9]
Bpro_4304: cytochrome c oxidase, cbb3-type, subunit II [K00405]
Bpro_1266: cytochrome C oxidase, mono-heme subunit/FixO [K00405]
Bpro_4303: Cbb3-type cytochrome oxidase component [K00407]
Bpro_4302: cytochrome c oxidase, cbb3-type, subunit III [K00406]
Bpro_4117: cytochrome bd quinol oxidase subunit 1 apoprotein [K00425; EC 7.1.1.7]
Bpro_4116: cytochrome bd quinol oxidase subunit 2 apoprotein [K00426; EC 7.1.1.7]
Bpro_3501: cytochrome c, class I [K08738]
Bpro_2050: cytochrome c, class I [K08738]
Bpro_0325: ATP synthase F1 subcomplex alpha subunit [K02111; EC 7.1.2.2, 7.2.2.1]
Bpro_0327: ATP synthase F1 subcomplex beta subunit [K02112; EC 7.1.2.2, 7.2.2.1]
Bpro_0326: ATP synthase F1 subcomplex gamma subunit [K02115]
Bpro_0324: ATP synthase F1 subcomplex delta subunit [K02113]
Bpro_0328: ATP synthase F1 subcomplex epsilon subunit [K02114]
Bpro_0321: ATP synthase F0, A subunit [K02108]
Bpro_0323: ATP synthase F0, B subunit [K02109]
Bpro_0322: ATP synthase F0 subcomplex C subunit [K02110]
Bpro_2300: Inorganic diphosphatase [K01507; EC 3.6.1.1]
Bpro_2246: Polyphosphate kinase [K00937; EC 2.7.4.1]

Modules complete in this genome:
Cytochrome c oxidase, cbb3-type (M00156)
NADH:quinone oxidoreductase, prokaryotes (M00144)
Succinate dehydrogenase, prokaryotes (M00149)
Cytochrome bc1 complex respiratory unit (M00151)
Cytochrome c oxidase, prokaryotes (M00155)
F-type ATPase, prokaryotes and chloroplasts (M00157)
